One subsystem of Minicystis-rosea (paromita98/RECONSTRUCTION-OF-GENOME-SCALE-METABOLIC-MODEL), a genome-scale metabolic model of Minicystis rosea: 3 reactions and 2 genes.

1. (R)-Lactate:NAD+ oxidoreductase, EC 1.1.1.28
   NAD + D-Lactate <=> Pyruvate + H+ + NADH  (cytosol)

2. L-Alanine:2-oxoglutarate aminotransferase, EC 2.6.1.2
   2-Oxoglutarate + L-Alanine <=> Pyruvate + L-Glutamate  (cytosol)
   Genes: NZ_CP016211_1_4207570_4208757

3. L-Glutamate:NAD+ oxidoreductase (deaminating), EC 1.4.1.3
   H2O + NAD + L-Glutamate <=> H+ + NH3 + NADH + 2-Oxoglutarate  (cytosol)
   Genes: NZ_CP016211_1_7954315_7953320

Subsystem: L-alanine degradation II (to D-lactate)